# Purine metabolism - Aeromonas encheleia
KEGG pathway ael00230
Organism: Aeromonas encheleia (Prokaryotes > Bacteria > other Gammaproteobacteria > Aeromonas)
Genes are placed on KEGG's reference pathway by orthology. The organism may not use every step.
Class: Metabolism > Nucleotide metabolism

Guanine ribonucleotide biosynthesis, IMP => GDP,GTP (module M00050, complete in this genome):
Step 1: IMP => Xanthosine 5'-phosphate. IMP + NAD+ + H2O <=> Xanthosine 5'-phosphate + NADH + H+ (R01130, EC 1.1.1.205). Catalysed by IMP dehydrogenase: guaB (NCTC12917_01880).
Step 2: Xanthosine 5'-phosphate => GMP. ATP + Xanthosine 5'-phosphate + Ammonia <=> AMP + Diphosphate + GMP (R01230, EC 6.3.5.2). Catalysed by GMP synthase (glutamine-hydrolysing): guaA (NCTC12917_01881). Alternatively: ATP + Xanthosine 5'-phosphate + L-Glutamine + H2O <=> AMP + Diphosphate + GMP + L-Glutamate (R01231, EC 6.3.5.2). Catalysed by GMP synthase (glutamine-hydrolysing): guaA.
Step 3: GMP <=> GDP. ATP + GMP <=> ADP + GDP (R00332, EC 2.7.4.8). Catalysed by guanylate kinase: gmk (NCTC12917_00036).
Step 4: GDP <=> GTP. ATP + GDP <=> ADP + GTP (R00330, EC 2.7.4.6). Catalysed by nucleoside-diphosphate kinase: ndk (NCTC12917_02401).

Adenine ribonucleotide biosynthesis, IMP => ADP,ATP (module M00049, complete in this genome):
Step 1: IMP => N6-(1,2-Dicarboxyethyl)-AMP. GTP + IMP + L-Aspartate <=> GDP + Orthophosphate + N6-(1,2-Dicarboxyethyl)-AMP (R01135, EC 6.3.4.4). Catalysed by adenylosuccinate synthase: purA (NCTC12917_01201).
Step 2: N6-(1,2-Dicarboxyethyl)-AMP => AMP. N6-(1,2-Dicarboxyethyl)-AMP <=> Fumarate + AMP (R01083, EC 4.3.2.2). Catalysed by adenylosuccinate lyase: fumC_1 (NCTC12917_01146), purB (NCTC12917_02994).
Step 3: AMP <=> ADP. ATP + AMP <=> 2 ADP (R00127, EC 2.7.4.3). Catalysed by adenylate kinase: adk (NCTC12917_01747).
Step 4: ADP <=> ATP. ATP + NDP <=> ADP + Nucleoside triphosphate (R00331, EC 2.7.4.6). Catalysed by nucleoside-diphosphate kinase: ndk.

Deoxyribonucleotide biosynthesis, ADP/GDP/CDP/UDP => dATP/dGTP/dCTP/dUTP (module M00053, complete in this genome):
Step 1: ADP => dADP. dADP + Thioredoxin disulfide + H2O <=> Thioredoxin + ADP (R02017, EC 1.17.4.1). Catalysed by ribonucleoside-diphosphate reductase alpha chain: nrdA (NCTC12917_02191), nrdE (NCTC12917_03485); ribonucleoside-diphosphate reductase beta chain: nrdB (NCTC12917_02192).
Step 2: dADP <=> dATP. ATP + dADP <=> ADP + dATP (R01137, EC 2.7.4.6). Catalysed by nucleoside-diphosphate kinase: ndk.
Step 3: New starting compound: GDP => dGDP. dGDP + Thioredoxin disulfide + H2O <=> GDP + Thioredoxin (R02019, EC 1.17.4.1). Catalysed by ribonucleoside-diphosphate reductase alpha chain: nrdA, nrdE; ribonucleoside-diphosphate reductase beta chain: nrdB.
Step 4: dGDP <=> dGTP. ATP + dGDP <=> ADP + dGTP (R01857, EC 2.7.4.6). Catalysed by nucleoside-diphosphate kinase: ndk.
Step 5: New starting compound: CDP => dCDP. dCDP + Thioredoxin disulfide + H2O <=> Thioredoxin + CDP (R02024, EC 1.17.4.1). Catalysed by ribonucleoside-diphosphate reductase alpha chain: nrdA, nrdE; ribonucleoside-diphosphate reductase beta chain: nrdB.
Step 6: dCDP => dCTP. ATP + dCDP <=> ADP + dCTP (R02326, EC 2.7.4.6). Catalysed by nucleoside-diphosphate kinase: ndk.
Step 7: New starting compound: UDP => dUDP. dUDP + Thioredoxin disulfide + H2O <=> Thioredoxin + UDP (R02018, EC 1.17.4.1). Catalysed by ribonucleoside-diphosphate reductase alpha chain: nrdA, nrdE; ribonucleoside-diphosphate reductase beta chain: nrdB.
Step 8: dUDP => dUTP. ATP + dUDP <=> ADP + dUTP (R02331, EC 2.7.4.6). Catalysed by nucleoside-diphosphate kinase: ndk.

De novo purine biosynthesis, PRPP + glutamine => IMP (module M00048, partly present):
Step 1: 5-Phospho-alpha-D-ribose 1-diphosphate + L-Glutamine => 5-Phosphoribosylamine. 5-Phosphoribosylamine + Diphosphate + L-Glutamate <=> L-Glutamine + 5-Phospho-alpha-D-ribose 1-diphosphate + H2O (R01072, EC 2.4.2.14). Catalysed by amidophosphoribosyltransferase: purF (NCTC12917_01852).
Step 2: 5-Phosphoribosylamine => 5'-Phosphoribosylglycinamide. ATP + 5-Phosphoribosylamine + Glycine <=> ADP + Orthophosphate + 5'-Phosphoribosylglycinamide (R04144, EC 6.3.4.13). Catalysed by phosphoribosylamine---glycine ligase: purD (NCTC12917_03553).
Step 3: 5'-Phosphoribosylglycinamide => 5'-Phosphoribosyl-N-formylglycinamide. 10-Formyltetrahydrofolate + 5'-Phosphoribosylglycinamide <=> Tetrahydrofolate + 5'-Phosphoribosyl-N-formylglycinamide (R04325, EC 2.1.2.2). Catalysed by phosphoribosylglycinamide formyltransferase 1: purN (NCTC12917_02755). Alternatively: Formate + ATP + 5'-Phosphoribosylglycinamide <=> ADP + Orthophosphate + 5'-Phosphoribosyl-N-formylglycinamide (R06974, EC 6.3.1.21). Catalysed by phosphoribosylglycinamide formyltransferase 2: purT (NCTC12917_01987).
Step 4: 5'-Phosphoribosyl-N-formylglycinamide => 2-(Formamido)-N1-(5'-phosphoribosyl)acetamidine. ATP + 5'-Phosphoribosyl-N-formylglycinamide + L-Glutamine + H2O <=> ADP + Orthophosphate + 2-(Formamido)-N1-(5'-phosphoribosyl)acetamidine + L-Glutamate (R04463, EC 6.3.5.3). Catalysed by phosphoribosylformylglycinamidine synthase: purL (NCTC12917_02390).
Step 5: 2-(Formamido)-N1-(5'-phosphoribosyl)acetamidine => Aminoimidazole ribotide. ATP + 2-(Formamido)-N1-(5'-phosphoribosyl)acetamidine <=> ADP + Orthophosphate + Aminoimidazole ribotide (R04208, EC 6.3.3.1). Catalysed by phosphoribosylformylglycinamidine cyclo-ligase: purM (NCTC12917_02754).
Step 6: Aminoimidazole ribotide => 5-Carboxyamino-1-(5-phospho-D-ribosyl)imidazole. Reaction R07404. No gene is listed for this step.
Step 7: 5-Carboxyamino-1-(5-phospho-D-ribosyl)imidazole <=> 1-(5-Phospho-D-ribosyl)-5-amino-4-imidazolecarboxylate (R07405, EC 5.4.99.18). Catalysed by 5-(carboxyamino)imidazole ribonucleotide mutase: purE-2 (NCTC12917_04070).
Step 8: 1-(5-Phospho-D-ribosyl)-5-amino-4-imidazolecarboxylate <=> 1-(5'-Phosphoribosyl)-5-amino-4-(N-succinocarboxamide)-imidazole. ATP + 1-(5-Phospho-D-ribosyl)-5-amino-4-imidazolecarboxylate + L-Aspartate <=> ADP + Orthophosphate + 1-(5'-Phosphoribosyl)-5-amino-4-(N-succinocarboxamide)-imidazole (R04591, EC 6.3.2.6). Catalysed by phosphoribosylaminoimidazole-succinocarboxamide synthase: purC (NCTC12917_03458).
Step 9: 1-(5'-Phosphoribosyl)-5-amino-4-(N-succinocarboxamide)-imidazole <=> 1-(5'-Phosphoribosyl)-5-amino-4-imidazolecarboxamide. 1-(5'-Phosphoribosyl)-5-amino-4-(N-succinocarboxamide)-imidazole <=> Fumarate + 1-(5'-Phosphoribosyl)-5-amino-4-imidazolecarboxamide (R04559, EC 4.3.2.2). Catalysed by adenylosuccinate lyase: fumC_1, purB.
Step 10: 1-(5'-Phosphoribosyl)-5-amino-4-imidazolecarboxamide => 1-(5'-Phosphoribosyl)-5-formamido-4-imidazolecarboxamide. 10-Formyltetrahydrofolate + 1-(5'-Phosphoribosyl)-5-amino-4-imidazolecarboxamide <=> Tetrahydrofolate + 1-(5'-Phosphoribosyl)-5-formamido-4-imidazolecarboxamide (R04560, EC 2.1.2.3). Catalysed by phosphoribosylaminoimidazolecarboxamide formyltransferase / IMP cyclohydrolase: purH (NCTC12917_03552).
Step 11: 1-(5'-Phosphoribosyl)-5-formamido-4-imidazolecarboxamide <=> IMP. IMP + H2O <=> 1-(5'-Phosphoribosyl)-5-formamido-4-imidazolecarboxamide (R01127, EC 3.5.4.10). Catalysed by phosphoribosylaminoimidazolecarboxamide formyltransferase / IMP cyclohydrolase: purH.

Adenine ribonucleotide degradation, AMP => Urate (module M00958, partly present):
Step 1: AMP => IMP. Reaction R00181. No gene is listed for this step.
Step 2: IMP => Inosine. IMP + H2O <=> Inosine + Orthophosphate (R01126, EC 3.1.3.5, 3.1.3.-). Catalysed by 5'-nucleotidase: NCTC12917_01163, yfkN (NCTC12917_01813); 5'-nucleotidase: nagD (NCTC12917_02466); 5'/3'-nucleotidase: surE (NCTC12917_03568); 5'-nucleotidase / UDP-sugar diphosphatase: ushA (NCTC12917_03365); GMP/IMP 5'-nucleotidase: NCTC12917_03654.
Step 3: From the substrate of step 1: AMP => Adenosine. AMP + H2O <=> Adenosine + Orthophosphate (R00183, EC 3.1.3.5). Catalysed by 5'-nucleotidase: NCTC12917_01163, yfkN; 5'-nucleotidase: nagD; 5'/3'-nucleotidase: surE; 5'-nucleotidase / UDP-sugar diphosphatase: ushA.
Step 4: Adenosine => Inosine. Adenosine + H2O <=> Inosine + Ammonia (R01560, EC 3.5.4.4). Catalysed by adenosine deaminase: add-1 (NCTC12917_04060); purine-nucleoside/S-methyl-5'-thioadenosine phosphorylase / adenosine deaminase: yfiH (NCTC12917_00203).
Step 5: Inosine <=> Hypoxanthine. Inosine + Orthophosphate <=> Hypoxanthine + alpha-D-Ribose 1-phosphate (R01863, EC 2.4.2.1). Catalysed by purine-nucleoside phosphorylase: deoD (NCTC12917_00547); purine-nucleoside/S-methyl-5'-thioadenosine phosphorylase / adenosine deaminase: yfiH; purine/pyrimidine-nucleoside phosphorylase: NCTC12917_02007.
Step 6: Hypoxanthine => Xanthine. Reaction R01768 or R01769. No gene is listed for this step.
Step 7: Xanthine => Urate. Reaction R02103 or R02107. No gene is listed for this step.

Guanine ribonucleotide degradation, GMP => Urate (module M00959, partly present):
Step 1: GMP => Guanosine. GMP + H2O <=> Guanosine + Orthophosphate (R01227, EC 3.1.3.5, 3.1.3.-). Catalysed by 5'-nucleotidase: NCTC12917_01163, yfkN; 5'-nucleotidase: nagD; 5'/3'-nucleotidase: surE; 5'-nucleotidase / UDP-sugar diphosphatase: ushA; GMP/IMP 5'-nucleotidase: NCTC12917_03654.
Step 2: Guanosine <=> Guanine. Guanosine + Orthophosphate <=> Guanine + alpha-D-Ribose 1-phosphate (R02147, EC 2.4.2.1). Catalysed by purine-nucleoside phosphorylase: deoD; purine-nucleoside/S-methyl-5'-thioadenosine phosphorylase / adenosine deaminase: yfiH; purine/pyrimidine-nucleoside phosphorylase: NCTC12917_02007.
Step 3: Guanine => Xanthine. Guanine + H2O <=> Xanthine + Ammonia (R01676, EC 3.5.4.3). Catalysed by guanine deaminase: guaD (NCTC12917_01479).
Step 4: Xanthine => Urate. Reaction R02103 or R02107. No gene is listed for this step.

Further reactions:
D-Ribose 5-phosphate => 5-Phospho-alpha-D-ribose 1-diphosphate. ATP + D-Ribose 5-phosphate <=> AMP + 5-Phospho-alpha-D-ribose 1-diphosphate (R01049, EC 2.7.6.1). Catalysed by ribose-phosphate pyrophosphokinase: prs (NCTC12917_01164).
1-(5'-Phosphoribosyl)-5-amino-4-imidazolecarboxamide <=> 5-Amino-4-imidazolecarboxyamide. 1-(5'-Phosphoribosyl)-5-amino-4-imidazolecarboxamide + Diphosphate <=> 5-Amino-4-imidazolecarboxyamide + 5-Phospho-alpha-D-ribose 1-diphosphate (R04378, EC 2.4.2.7). Catalysed by adenine phosphoribosyltransferase: apt (NCTC12917_02068).
AMP => Adenine. AMP + H2O <=> Adenine + D-Ribose 5-phosphate (R00182, EC 3.2.2.4). Catalysed by pyrimidine/purine-5'-nucleotide nucleosidase: ygdH (NCTC12917_03234).
Adenine => Hypoxanthine. Adenine + H2O <=> Hypoxanthine + Ammonia (R01244, EC 3.5.4.2). Catalysed by adenine deaminase: add-2 (NCTC12917_02465).
Hypoxanthine => IMP. IMP + Diphosphate <=> Hypoxanthine + 5-Phospho-alpha-D-ribose 1-diphosphate (R01132, EC 2.4.2.8). Catalysed by hypoxanthine phosphoribosyltransferase: hpt (NCTC12917_03517).
Adenine <=> Deoxyadenosine. Deoxyadenosine + Orthophosphate <=> Adenine + 2-Deoxy-D-ribose 1-phosphate (R02557, EC 2.4.2.1). Catalysed by purine-nucleoside phosphorylase: deoD.
dAMP <=> dADP. ATP + dAMP <=> ADP + dADP (R01547, EC 2.7.4.3). Catalysed by adenylate kinase: adk.
dAMP <=> Deoxyadenosine. dAMP + H2O <=> Deoxyadenosine + Orthophosphate (R02088, EC 3.1.3.5, 3.1.3.89). Catalysed by 5'-nucleotidase: NCTC12917_01163, yfkN; 5'-nucleotidase: nagD; 5'/3'-nucleotidase: surE; 5'-deoxynucleotidase: yfbR (NCTC12917_01897); 5'-nucleotidase / UDP-sugar diphosphatase: ushA.
Deoxyadenosine => Deoxyinosine. Deoxyadenosine + H2O <=> Deoxyinosine + Ammonia (R02556, EC 3.5.4.4). Catalysed by adenosine deaminase: add-1.
Deoxyinosine <=> Hypoxanthine. Deoxyinosine + Orthophosphate <=> Hypoxanthine + 2-Deoxy-D-ribose 1-phosphate (R02748, EC 2.4.2.1). Catalysed by purine-nucleoside phosphorylase: deoD.
AMP <=> Adenine. AMP + Diphosphate <=> Adenine + 5-Phospho-alpha-D-ribose 1-diphosphate (R00190, EC 2.4.2.7). Catalysed by adenine phosphoribosyltransferase: apt.
Inosine <=> IMP. ATP + Inosine <=> ADP + IMP (R01131, EC 2.7.1.73). Catalysed by inosine kinase: gsk (NCTC12917_01750).
Adenosine <=> Adenine. Adenosine + Orthophosphate <=> Adenine + alpha-D-Ribose 1-phosphate (R01561, EC 2.4.2.1). Catalysed by purine-nucleoside phosphorylase: deoD; purine-nucleoside/S-methyl-5'-thioadenosine phosphorylase / adenosine deaminase: yfiH; purine/pyrimidine-nucleoside phosphorylase: NCTC12917_02007.
Xanthine => Xanthosine 5'-phosphate. Xanthosine 5'-phosphate + Diphosphate <=> Xanthine + 5-Phospho-alpha-D-ribose 1-diphosphate (R02142, EC 2.4.2.22, 2.4.2.8). Catalysed by hypoxanthine phosphoribosyltransferase: hpt; xanthine phosphoribosyltransferase: gpt (NCTC12917_00912).
Xanthosine 5'-phosphate => Xanthosine. Xanthosine 5'-phosphate + H2O <=> Xanthosine + Orthophosphate (R02719, EC 3.1.3.5). Catalysed by 5'-nucleotidase: NCTC12917_01163, yfkN; 5'-nucleotidase: nagD; 5'/3'-nucleotidase: surE; 5'-nucleotidase / UDP-sugar diphosphatase: ushA.
Xanthosine <=> Xanthine. Xanthosine + Orthophosphate <=> Xanthine + alpha-D-Ribose 1-phosphate (R02297, EC 2.4.2.1). Catalysed by purine-nucleoside phosphorylase: deoD; purine/pyrimidine-nucleoside phosphorylase: NCTC12917_02007.
Carbamoyl phosphate => HCO3- + Ammonia. ATP + Ammonia + HCO3- <=> ADP + Carbamoyl phosphate + H2O (R00150, EC 2.7.2.2). Catalysed by carbamate kinase: arcC-2 (NCTC12917_00182).
P1,P4-Bis(5'-adenosyl)tetraphosphate => ADP. P1,P4-Bis(5'-adenosyl)tetraphosphate + H2O <=> 2 ADP (R00125, EC 3.6.1.41). Catalysed by bis(5'-nucleosyl)-tetraphosphatase (symmetrical): apaH (NCTC12917_03420).
ATP => AMP. ATP + H2O <=> AMP + Diphosphate (R00087, EC 3.6.1.9). Catalysed by nucleoside triphosphate diphosphatase: mazG (NCTC12917_03575).
ATP => 3',5'-Cyclic AMP. ATP <=> 3',5'-Cyclic AMP + Diphosphate (R00089, EC 4.6.1.1). Catalysed by adenylate cyclase, class 1: cyaA (NCTC12917_00382); adenylate cyclase, class 2: NCTC12917_02259.
3',5'-Cyclic AMP => AMP. 3',5'-Cyclic AMP + H2O <=> AMP (R00191, EC 3.1.4.53). Catalysed by 3',5'-cyclic-AMP phosphodiesterase: cpdA (NCTC12917_00465).
ATP => dATP. ATP + Formate <=> dATP + CO2 + H2O (R11634, EC 1.1.98.6). Catalysed by ribonucleoside-triphosphate reductase (formate): nrdD (NCTC12917_03160).
GMP => IMP. IMP + Ammonia + NADP+ <=> GMP + NADPH + H+ (R01134, EC 1.7.1.7). Catalysed by GMP reductase: guaC (NCTC12917_01093).
GMP <=> Guanosine. ATP + Guanosine <=> ADP + GMP (R01228, EC 2.7.1.73). Catalysed by inosine kinase: gsk.
Guanine => GMP. GMP + Diphosphate <=> Guanine + 5-Phospho-alpha-D-ribose 1-diphosphate (R01229, EC 2.4.2.22, 2.4.2.8). Catalysed by hypoxanthine phosphoribosyltransferase: hpt; xanthine phosphoribosyltransferase: gpt.
dGTP => dGMP. dGTP + H2O <=> dGMP + Diphosphate (R01855, EC 3.6.1.-). Catalysed by XTP/dITP diphosphohydrolase: ham1 (NCTC12917_03547).
dGMP <=> Deoxyguanosine. dGMP + H2O <=> Deoxyguanosine + Orthophosphate (R01968, EC 3.1.3.5, 3.1.3.89). Catalysed by 5'-nucleotidase: NCTC12917_01163, yfkN; 5'-nucleotidase: nagD; 5'/3'-nucleotidase: surE; 5'-deoxynucleotidase: yfbR; 5'-nucleotidase / UDP-sugar diphosphatase: ushA.
dGMP <=> dGDP. ATP + dGMP <=> ADP + dGDP (R02090, EC 2.7.4.8). Catalysed by guanylate kinase: gmk.
N6-Succino-2-amino-2'-deoxyadenylate => dZMP. N6-Succino-2-amino-2'-deoxyadenylate <=> dZMP + Fumarate (R12851, EC 4.3.2.2). Catalysed by adenylosuccinate lyase: fumC_1, purB.
dZMP => dZDP. dZMP + ATP <=> dZDP + ADP (R12852, EC 2.7.4.8). Catalysed by guanylate kinase: gmk.
dZDP => dZTP. dZDP + ATP <=> dZTP + ADP (R12853, EC 2.7.4.6). Catalysed by nucleoside-diphosphate kinase: ndk.
Deoxyguanosine <=> Guanine. Deoxyguanosine + Orthophosphate <=> Guanine + 2-Deoxy-D-ribose 1-phosphate (R01969, EC 2.4.2.1). Catalysed by purine-nucleoside phosphorylase: deoD.
dGTP => Deoxyguanosine. dGTP + H2O <=> Deoxyguanosine + Triphosphate (R01856, EC 3.1.5.1). Catalysed by dGTPase: dgt (NCTC12917_03450).
GTP => GMP. GTP + H2O <=> GMP + Diphosphate (R00426, EC 3.6.1.9). Catalysed by nucleoside triphosphate diphosphatase: mazG.
GTP => Guanosine 3'-diphosphate 5'-triphosphate. ATP + GTP <=> AMP + Guanosine 3'-diphosphate 5'-triphosphate (R00429, EC 2.7.6.5). Catalysed by GTP pyrophosphokinase: relA (NCTC12917_03576); GTP diphosphokinase / guanosine-3',5'-bis(diphosphate) 3'-diphosphatase: spoT (NCTC12917_00034).
Guanosine 3'-diphosphate 5'-triphosphate <=> Guanosine 3',5'-bis(diphosphate). Guanosine 3'-diphosphate 5'-triphosphate + H2O <=> Guanosine 3',5'-bis(diphosphate) + Orthophosphate (R03409, EC 3.6.1.11, 3.6.1.40). Catalysed by exopolyphosphatase / guanosine-5'-triphosphate,3'-diphosphate pyrophosphatase: ppx (NCTC12917_02763), gppA (NCTC12917_04196).
Guanosine 3',5'-bis(diphosphate) <=> GDP. Guanosine 3',5'-bis(diphosphate) + H2O <=> GDP + Diphosphate (R00336, EC 3.1.7.2). Catalysed by GTP diphosphokinase / guanosine-3',5'-bis(diphosphate) 3'-diphosphatase: spoT.
GTP => 3',5'-Cyclic GMP. GTP <=> 3',5'-Cyclic GMP + Diphosphate (R00434, EC 4.6.1.1). Catalysed by adenylate cyclase, class 1: cyaA; adenylate cyclase, class 2: NCTC12917_02259.
GTP => dGTP. GTP + Formate <=> dGTP + CO2 + H2O (R11633, EC 1.1.98.6). Catalysed by ribonucleoside-triphosphate reductase (formate): nrdD.
IDP <=> ITP. ATP + IDP <=> ADP + ITP (R00722, EC 2.7.4.6). Catalysed by nucleoside-diphosphate kinase: ndk.
ITP => IMP. ITP + H2O <=> IMP + Diphosphate (R00720, EC 3.6.1.66). Catalysed by XTP/dITP diphosphohydrolase: ham1; nucleoside triphosphate diphosphatase: mazG.
ADP-ribose => D-Ribose 5-phosphate. ADP-ribose + H2O <=> AMP + D-Ribose 5-phosphate (R01054, EC 3.6.1.13, 3.6.1.-). Catalysed by ADP-ribose diphosphatase: nudF (NCTC12917_00463); ADP compounds hydrolase: nudE (NCTC12917_03653).
alpha-D-Ribose 1-phosphate <=> D-Ribose 5-phosphate (R01057, EC 5.4.2.2, 5.4.2.7). Catalysed by phosphoglucomutase: pgm (NCTC12917_01397); phosphopentomutase: deoB (NCTC12917_00546).
XTP => Xanthosine 5'-phosphate. XTP + H2O <=> Xanthosine 5'-phosphate + Diphosphate (R02720, EC 3.6.1.66). Catalysed by XTP/dITP diphosphohydrolase: ham1.
dIDP <=> dITP. ATP + dIDP <=> ADP + dITP (R03530, EC 2.7.4.6). Catalysed by nucleoside-diphosphate kinase: ndk.
dITP => 2'-Deoxyinosine 5'-phosphate. dITP + H2O <=> 2'-Deoxyinosine 5'-phosphate + Diphosphate (R03531, EC 3.6.1.66). Catalysed by XTP/dITP diphosphohydrolase: ham1.
2',3'-Cyclic AMP => 3'-AMP. 2',3'-Cyclic AMP + H2O <=> 3'-AMP (R03537, EC 3.1.4.16). Catalysed by 2',3'-cyclic-nucleotide 2'-phosphodiesterase / 3'-nucleotidase: cpdB (NCTC12917_00459).
3'-AMP => Adenosine. 3'-AMP + H2O <=> Adenosine + Orthophosphate (R01562, EC 3.1.3.6). Catalysed by 2',3'-cyclic-nucleotide 2'-phosphodiesterase / 3'-nucleotidase: cpdB; 5'/3'-nucleotidase: surE.
2',3'-Cyclic GMP => Guanosine 3'-phosphate. 2',3'-Cyclic GMP + H2O <=> Guanosine 3'-phosphate (R05135, EC 3.1.4.16). Catalysed by 2',3'-cyclic-nucleotide 2'-phosphodiesterase / 3'-nucleotidase: cpdB.
Guanosine 3'-phosphate => Guanosine. Guanosine 3'-phosphate + H2O <=> Guanosine + Orthophosphate (R02148, EC 3.1.3.6). Catalysed by 2',3'-cyclic-nucleotide 2'-phosphodiesterase / 3'-nucleotidase: cpdB; 5'/3'-nucleotidase: surE.
Sulfate => Adenylyl sulfate. ATP + Sulfate <=> Diphosphate + Adenylyl sulfate (R00529, EC 2.7.7.4). Catalysed by sulfate adenylyltransferase subunit 1: cysN (NCTC12917_03540); sulfate adenylyltransferase subunit 2: cysD (NCTC12917_03541).
Adenylyl sulfate => 3'-Phosphoadenylyl sulfate. ATP + Adenylyl sulfate <=> ADP + 3'-Phosphoadenylyl sulfate (R00509, EC 2.7.1.25). Catalysed by adenylylsulfate kinase: cysC (NCTC12917_03538).

Modules complete in this genome:
Adenine ribonucleotide biosynthesis, IMP => ADP,ATP (M00049)
Guanine ribonucleotide biosynthesis, IMP => GDP,GTP (M00050)
Deoxyribonucleotide biosynthesis, ADP/GDP/CDP/UDP => dATP/dGTP/dCTP/dUTP (M00053)
PRPP biosynthesis, ribose-5P => PRPP (M00005)
